One subsystem of KBase model GCF_000186885.1, a genome-scale metabolic model of Desulfobulbus propionicus DSM 2032: 36 reactions and 17 genes.
The model file names no subsystems; reactions are grouped by the subsystem or pathway that their identifiers have in BiGG, VMH, KEGG or MetaCyc, so a group may be only a fragment of its pathway.

reaction | equation | compartment | EC | gene rule | PMID
Butyryl-[acyl-carrier protein]:malonyl-CoA C-acyltransferase(decarboxylating, oxoacyl- and enoyl-reducing and thioester-hydrolysing) | NADPH + 2 H+ + But-2-enoyl-[acyl-carrier protein] → NADP + Butyryl-ACP | cytosol | 1.3.1.10 | DESPR_RS04640 | -
butyryl-[acyl-carrier protein]:malonyl-[acyl-carrier-protein] C-acyltransferase (decarboxylating) | Butyryl-ACP + Malonyl-acyl-carrierprotein- → CO2 + 3-Oxohexanoyl-[acp] + ACP | cytosol | 2.3.1.179, 2.3.1.180, 2.3.1.41 | (DESPR_RS10000 and DESPR_RS13395 and DESPR_RS10030) or DESPR_RS15085 | -
(3R)-3-Hydroxyhexanoyl-[acyl-carrier-protein]:NADP+ oxidoreductase | NADP + D-3-Hydroxyhexanoyl-[acp] ⇌ NADPH + 3-Oxohexanoyl-[acp] | cytosol | 1.1.1.100, 2.3.1.85, 2.3.1.86 | DESPR_RS12525 and DESPR_RS10010 and DESPR_RS13370 and DESPR_RS05940 | -
[Acyl-carrier-protein] acetyltransferase | CoA + H+ + hexadecanoyl-acp ⇌ Palmitoyl-CoA + ACP | cytosol | - | DESPR_RS11980 | -
Malonyl-CoA:[acyl-carrier-protein] S-malonyltransferase | H+ + Malonyl-CoA + ACP ⇌ CoA + Malonyl-acyl-carrierprotein- | cytosol | 2.3.1.39, 2.3.1.85, 2.3.1.86 | DESPR_RS11980 | -
hexanoyl-[acyl-carrier protein]:malonyl-[acyl-carrier-protein] C-acyltransferase (decarboxylating) | H+ + Hexanoyl-ACP + Malonyl-acyl-carrierprotein- → CO2 + 3-oxooctanoyl-acp + ACP | cytosol | 2.3.1.179, 2.3.1.180, 2.3.1.41 | (DESPR_RS10000 and DESPR_RS13395 and DESPR_RS10030) or DESPR_RS15085 | -
(3R)-3-Hydroxyoctanoyl-[acyl-carrier-protein]:NADP+ oxidoreductase | NADP + (R)-3-Hydroxyoctanoyl-[acyl-carrier protein] ⇌ NADPH + H+ + 3-oxooctanoyl-acp | cytosol | 1.1.1.100, 2.3.1.85, 2.3.1.86 | DESPR_RS12525 and DESPR_RS10010 and DESPR_RS13370 and DESPR_RS05940 | -
acetyl-CoA:[acyl-carrier-protein] S-acetyltransferase | Acetyl-CoA + ACP ⇌ CoA + Acetyl-ACP | cytosol | 2.3.1.179, 2.3.1.180, 2.3.1.38 | DESPR_RS10000 and DESPR_RS13395 and DESPR_RS10030 | -
Acyl-[acyl-carrier-protein]:malonyl-[acyl-carrier-protein] C-acyltransferase (decarboxylating) | Malonyl-acyl-carrierprotein- + Acetyl-ACP → CO2 + Acetoacetyl-ACP + ACP | cytosol | 2.3.1.179, 2.3.1.180, 2.3.1.41 | (DESPR_RS10000 and DESPR_RS13395 and DESPR_RS10030) or DESPR_RS15085 | -
(3R)-3-Hydroxybutanoyl-[acyl-carrier protein]:NADP+ oxidoreductase | NADP + (R)-3-Hydroxybutanoyl-[acyl-carrier protein] ⇌ NADPH + Acetoacetyl-ACP | cytosol | 1.1.1.100, 2.3.1.85, 2.3.1.86 | DESPR_RS12525 and DESPR_RS10010 and DESPR_RS13370 and DESPR_RS05940 | -
fatty-acyl-ACP synthase (n-C14:0ACP), mitochondrial | H2O + 2 NADP + CO2 + Myristoyl-ACP + ACP → 2 NADPH + 2 H+ + Dodecanoyl-ACP + Malonyl-acyl-carrierprotein- | cytosol | - | - | -
dodecanoyl-[acyl-carrier-protein]:malonyl-[acyl-carrier-protein] C-acyltransferase (decarboxylating) | Dodecanoyl-ACP + Malonyl-acyl-carrierprotein- → CO2 + 3-oxotetradecanoyl-acp + ACP | cytosol | 2.3.1.179, 2.3.1.180, 2.3.1.41 | (DESPR_RS10000 and DESPR_RS13395 and DESPR_RS10030) or DESPR_RS15085 | -
(3R)-3-Hydroxytetradecanoyl-[acyl-carrier-protein]:NADP+ oxidoreductase | NADP + HMA ⇌ NADPH + 3-oxotetradecanoyl-acp | cytosol | 1.1.1.100, 2.3.1.85, 2.3.1.86 | DESPR_RS12525 and DESPR_RS10010 and DESPR_RS13370 and DESPR_RS05940 | -
Decanoyl-[acyl-carrier protein]:malonyl-[acyl-carrier-protein] C-acyltransferase (decarboxylating) | Decanoyl-ACP + Malonyl-acyl-carrierprotein- → CO2 + 3-oxododecanoyl-acp + ACP | cytosol | 2.3.1.179, 2.3.1.180, 2.3.1.41 | (DESPR_RS10000 and DESPR_RS13395 and DESPR_RS10030) or DESPR_RS15085 | -
(3R)-3-Hydroxydodecanoyl-[acyl-carrier-protein]:NADP+ oxidoreductase | NADP + D-3-Hydroxydodecanoyl-[acp] ⇌ NADPH + 3-oxododecanoyl-acp | cytosol | 1.1.1.100, 2.3.1.85, 2.3.1.86 | DESPR_RS12525 and DESPR_RS10010 and DESPR_RS13370 and DESPR_RS05940 | -
Tetradecanoyl-[acyl-carrier protein]:malonyl-[acyl-carrier-protein] C-acyltransferase (decarboxylating) | Myristoyl-ACP + Malonyl-acyl-carrierprotein- → CO2 + 3-oxohexadecanoyl-acp + ACP | cytosol | 2.3.1.179, 2.3.1.180, 2.3.1.41 | (DESPR_RS10000 and DESPR_RS13395 and DESPR_RS10030) or DESPR_RS15085 | -
(3R)-3-Hydroxypalmitoyl-[acyl-carrier-protein]:NADP+ oxidoreductase | NADP + R-3-hydroxypalmitoyl-acyl-carrierprotein- ⇌ NADPH + 3-oxohexadecanoyl-acp | cytosol | 1.1.1.100, 2.3.1.85, 2.3.1.86 | DESPR_RS05940 and DESPR_RS12525 and DESPR_RS13370 and DESPR_RS10010 | -
Octanoyl-[acyl-carrier protein]:malonyl-[acyl-carrier-protein] C-acyltransferase (decarboxylating) | Octanoyl-ACP + Malonyl-acyl-carrierprotein- → CO2 + 3-oxodecanoyl-acp + ACP | cytosol | 2.3.1.179, 2.3.1.180, 2.3.1.41 | (DESPR_RS10000 and DESPR_RS13395 and DESPR_RS10030) or DESPR_RS15085 | -
(3R)-3-Hydroxydecanoyl-[acyl-carrier-protein]:NADP+ oxidoreductase | NADP + (R)-3-Hydroxydecanoyl-[acyl-carrier protein] ⇌ NADPH + H+ + 3-oxodecanoyl-acp | cytosol | 1.1.1.100, 2.3.1.85, 2.3.1.86 | DESPR_RS12525 and DESPR_RS10010 and DESPR_RS13370 and DESPR_RS05940 | -
biotin-carboxyl-carrier-protein:carbon-dioxide ligase (ADP-forming) | ATP + H2CO3 + Holo-[carboxylase] ⇌ ADP + Phosphate + H+ + Carboxybiotin-carboxyl-carrier protein | cytosol | 6.3.4.14 | DESPR_RS14460 and DESPR_RS14765 | -
Dodecanoyl-[acyl-carrier protein]:malonyl-CoA C-acyltransferase(decarboxylating, oxoacyl- and enoyl-reducing) | NADH + 2 H+ + (2E)-Dodecenoyl-[acp] → NAD + Dodecanoyl-ACP | cytosol | 1.3.1.9, 2.3.1.86 | DESPR_RS13360 | -
Tetradecanoyl-[acyl-carrier protein]:malonyl-CoA C-acyltransferase(decarboxylating, oxoacyl- and enoyl-reducing and thioester-hydrolysing) | NADPH + 2 H+ + (2E)-Tetradecenoyl-[acp] → NADP + Myristoyl-ACP | cytosol | 1.3.1.10, 2.3.1.85 | DESPR_RS04640 | -
Decanoyl-[acyl-carrier protein]:malonyl-CoA C-acyltransferase(decarboxylating, oxoacyl- and enoyl-reducing) | NADH + 2 H+ + (2E)-Decenoyl-[acp] → NAD + Decanoyl-ACP | cytosol | 1.3.1.9, 2.3.1.86 | DESPR_RS13360 | -
Decanoyl-[acyl-carrier protein]:malonyl-CoA C-acyltransferase(decarboxylating, oxoacyl- and enoyl-reducing and thioester-hydrolysing) | NADPH + 2 H+ + (2E)-Decenoyl-[acp] → NADP + Decanoyl-ACP | cytosol | 1.3.1.10, 2.3.1.85 | DESPR_RS04640 | -
Butyryl-[acyl-carrier protein]:malonyl-CoA C-acyltransferase(decarboxylating, oxoacyl- and enoyl-reducing) | NADH + 2 H+ + But-2-enoyl-[acyl-carrier protein] → NAD + Butyryl-ACP | cytosol | 1.3.1.9, 2.3.1.86 | DESPR_RS13360 | -
rxn07579 | NADH + H+ + (2E)-Octadecenoyl-[acp] ⇌ NAD + Stearoyl-[acyl-carrier protein] | cytosol | 1.3.1.-, 1.3.1.9 | DESPR_RS13360 | -
fatty-acid--CoA ligase (hexadecenoate), peroxisomal | ATP + CoA + hexadecenoate → PPi + AMP + Hexadecenoyl-CoA | cytosol | - | DESPR_RS14580 and DESPR_RS09445 and DESPR_RS09450 and DESPR_RS12785 | -
Hexanoyl-[acyl-carrier protein]:oxoacyl- and enoyl-reducing and thioester-hydrolysing) | NADPH + H+ + (2E)-Hexenoyl-[acp] → NADP + Hexanoyl-ACP | cytosol | 1.3.1.10, 1.3.1.39, 2.3.1.85 | DESPR_RS04640 | -
Octanoyl-[acyl-carrier protein]:malonyl-CoA C-acyltransferase(decarboxylating, oxoacyl- and enoyl-reducing) | NADH + H+ + (2E)-Octenoyl-[acp] → NAD + Octanoyl-ACP | cytosol | 1.3.1.9, 2.3.1.86 | DESPR_RS13360 | -
Palmitate:CoA ligase (AMP-forming) | ATP + CoA + Palmitate → PPi + AMP + H+ + Palmitoyl-CoA | cytosol | 6.2.1.3 | DESPR_RS14580 and DESPR_RS09445 and DESPR_RS09450 and DESPR_RS12785 | -
Hexadecanoyl-[acyl-carrier protein:malonyl-CoA C-acyltransferase(decarboxylating, oxoacyl- and enoyl-reducing and thioester-hydrolysing) | NADPH + H+ + (2E)-Hexadecenoyl-[acp] → NADP + hexadecanoyl-acp | cytosol | 1.3.1.10, 2.3.1.85 | DESPR_RS04640 | -
Dodecanoyl-[acyl-carrier protein]: malonyl-CoA C-acyltransferase(decarboxylating, oxoacyl- and enoyl-reducing and thioester-hydrolysing) | NADPH + 2 H+ + (2E)-Dodecenoyl-[acp] → NADP + Dodecanoyl-ACP | cytosol | 1.3.1.10, 1.3.1.39, 2.3.1.85 | DESPR_RS04640 | -
Hexadecanoyl-[acyl-carrier protein]:malonyl-CoA C-acyltransferase(decarboxylating, oxoacyl- and enoyl-reducing) | NADH + H+ + (2E)-Hexadecenoyl-[acp] → NAD + hexadecanoyl-acp | cytosol | 1.3.1.9, 2.3.1.86 | DESPR_RS13360 | -
Tetradecanoyl-[acyl-carrier protein]:malonyl-CoA C-acyltransferase(decarboxylating, oxoacyl- and enoyl-reducing) | NADH + 2 H+ + (2E)-Tetradecenoyl-[acp] → NAD + Myristoyl-ACP | cytosol | 1.3.1.9, 2.3.1.86 | DESPR_RS13360 | -
Octanoyl-[acyl-carrier protein]:malonyl-CoA C-acyltransferase(decarboxylating, oxoacyl- and enoyl-reducing and thioester-hydrolysing) | NADPH + H+ + (2E)-Octenoyl-[acp] → NADP + Octanoyl-ACP | cytosol | 1.3.1.10, 1.3.1.39, 2.3.1.85 | DESPR_RS04640 | -
Hexanoyl-[acyl-carrier protein]:malonyl-CoA C-acyltransferase(decarboxylating, oxoacyl- and enoyl-reducing) | NADH + H+ + (2E)-Hexenoyl-[acp] → NAD + Hexanoyl-ACP | cytosol | 1.3.1.9, 2.3.1.86 | DESPR_RS13360 | -

Subsystem: Fatty acid biosynthesis